Prephenate biosynthesis in Erysiphe neolycopersici

Class: Metabolic intermediate biosynthesis. Proteins placed by automatic annotation (unreviewed entries).

Sub-pathway: prephenate from chorismate
Step 1 of 1: chorismate mutase (EC 5.4.99.5). Genes: OnM2_022014 (A0A420I2F4)
  chorismate = prephenate [RHEA:13897]
